Alpha-ribazole biosynthesis in Lampropedia aestuarii

Class: Nucleoside biosynthesis. Proteins placed by automatic annotation (unreviewed entries).

Sub-pathway: alpha-ribazole from 5,6-dimethylbenzimidazole
Step 1 of 2: nicotinate-nucleotide--dimethylbenzimidazole phosphoribosyltransferase (EC 2.4.2.21). Genes: cobT (E8K88_11545, A0A4S5BNZ1)
  5,6-dimethylbenzimidazole + nicotinate beta-D-ribonucleotide = alpha-ribazole 5'-phosphate + nicotinate + H(+) [RHEA:11196]
